Organism: Exiguobacterium sp. AT1b. Proteins placed by automatic annotation (unreviewed entries).

Sub-pathway: (S)-lactate from pyruvate
Step 1 of 1: L-lactate dehydrogenase (EC 1.1.1.27). Genes: ldh (EAT1b_0554, C4L3I8), ldh (EAT1b_0796, C4L4Y2)
  (S)-lactate + NAD(+) = pyruvate + NADH + H(+) [RHEA:23444]

Pathway: pyruvate fermentation to lactate (fermentation) in Exiguobacterium sp. AT1b.
